Pathway: ABC transporters - Dichelobacter nodosus
KEGG pathway dno02010
Organism: Dichelobacter nodosus (Prokaryotes > Bacteria > other Gammaproteobacteria > Dichelobacter)
Derived from the reference map by orthology, which does not show that the pathway is active here.
Class: Environmental Information Processing > Membrane transport

[Interactions and regulation (reference wiring, genes placed by orthology)]
Orthophosphate is linked to the complex of pstB + DNO_1182 [pstA] + DNO_1181 [pstC] + pstS (relation type not given).
Lipopolysaccharide is linked to DNO_0335 [wzm] (relation type not given).
4-Amino-5-hydroxymethyl-2-methylpyrimidine/N-Formyl-4-amino-5-aminomethyl-2-methylpyrimidine is linked to the complex of DNO_0257 [thiZ] + DNO_0256 [thiX] + DNO_0255 [thiY] (relation type not given).
Lipoprotein is linked to the complex of DNO_1229 [lolD] + DNO_1228 [lolC_E_F] (relation type not given).
Lipopolysaccharide is linked to the complex of DNO_0533 [lptB] + DNO_1153 [lptG] + DNO_1152 [lptF] (relation type not given).
Oligopeptide is linked to the complex of DNO_0456 [oppF] + DNO_0455 [oppC] + DNO_0454 [oppB] + DNO_0452 [oppA] (relation type not given).
Phospholipid is linked to the complex of DNO_0859 [mlaF] + DNO_0858 [mlaE] + DNO_0856 [mlaC] + DNO_0857 [mlaD] + DNO_0855 [mlaB] (relation type not given).
Zinc cation is linked to the complex of DNO_0355 [znuC] + DNO_0354 [znuB] + znuA (relation type not given).
Fe2+/Manganese is linked to the complex of yfeB + yfeD + yfeC + yfeA (relation type not given).
Nickel is linked to DNO_0135 [cbiK] (relation type not given).
Biotin is linked to DNO_1162 [bioY] (relation type not given).
Biotin is linked to DNO_1162 [bioY] (relation type not given).

[Genes]
DNO_0255: conserved hypothetical protein [K15598]
DNO_0256: ABC transporter domain protein [K15599]
DNO_0257: ABC transporter domain protein [K15600]
DNO_0856: toluene tolerance family protein [K07323]
DNO_0857: mce related family protein [K02067]
DNO_0858: conserved hypothetical membrane protein [K02066]
DNO_0855: hypothetical protein [K07122]
DNO_0859: ABC transporter family ATP-binding protein [K02065]
pstS (DNO_1180): phosphate binding family protein [K02040]
DNO_1181: ABC-type phosphate-dependent transport system family protein [K02037]
DNO_1182: ABC-type phosphate-dependent transport system family protein [K02038]
pstB (DNO_1183): ABC-type phosphate transporter ATP-binding protein [K02036; EC 7.3.2.1]
DNO_0452: oligopeptide transport protein [K15580]
DNO_0454: ABC transporter family protein [K15581]
DNO_0455: ABC transporter family protein [K15582]
DNO_0456: ABC transporter domain protein [K10823, K15583]
znuA (DNO_0889): high-affinity zinc uptake system protein [K09815]
DNO_0354: zinc uptake system protein [K09816]
DNO_0355: zinc uptake system ATP-binding protein [K09817; EC 7.2.2.20]
yfeA (DNO_0644): periplasmic iron-binding protein YfeA [K11604]
yfeC (DNO_0642): ABC iron transporter YfeC [K11605]
yfeD (DNO_0640): ABC iron transporter permease YfeD [K11606]
yfeB (DNO_0643): ABC iron transporter ATP-binding protein YfeB [K11607]
DNO_0135: conserved hypothetical protein [K10094]
DNO_1162: BioY family protein [K03523]
DNO_0335: ABC-2 type transporter family protein [K09690]
DNO_1228: ABC-type lipoprotein releasing system protein LolC [K09808]
DNO_1229: lipoprotein releasing system ATP-binding protein LolD [K09810; EC 7.6.2.-]
DNO_1152: conserved hypothetical membrane protein [K07091]
DNO_1153: conserved hypothetical membrane protein [K11720]
DNO_0533: ABC transporter family ATP-binding protein [K06861; EC 7.5.2.5]
DNO_0444: ABC transporter domain protein [K14698; EC 7.-.-.-]
DNO_0443: ABC transporter domain protein [K14699; EC 7.-.-.-]
DNO_0094: ABC transporter family protein [K11085; EC 7.5.2.6]
DNO_0364: ABC transporter domain protein [K18893]
DNO_0547: ABC transporter family protein [K12541]
cydC (DNO_0101): ABC-type transporter involved in cytochrome bd biosynthesis [K16012]
cydD (DNO_0102): ABC-type transporter involved in cytochrome bd biosynthesis [K16013]
DNO_0872: macrolide-specific ABC-type efflux carrier protein [K05685; EC 7.6.2.-]
